Glycerophospholipid metabolism in Paracoccus laeviglucosivorans

Class: Membrane lipid metabolism. Proteins placed by automatic annotation (unreviewed entries).

Member: glycerol-3-phosphate dehydrogenase [NAD(P)(+)] (EC 1.1.1.94); glycerol-3-phosphate dehydrogenase (NAD(+)) (EC 1.1.1.8). Genes: gpsA (SAMN06265221_111105, A0A521E6K9)
  sn-glycerol 3-phosphate + NAD(+) = dihydroxyacetone phosphate + NADH + H(+) [RHEA:11092]
  sn-glycerol 3-phosphate + NADP(+) = dihydroxyacetone phosphate + NADPH + H(+) [RHEA:11096]
